Organism: Lachnellula cervina. Proteins placed by automatic annotation (unreviewed entries).

Member: adenylyl-sulfate kinase (EC 2.7.1.25); sulfate adenylyltransferase (EC 2.7.7.4). Genes: MET3 (LCER1_G006919, A0A7D8Z314)
  adenosine 5'-phosphosulfate + ATP = 3'-phosphoadenylyl sulfate + ADP + H(+) [RHEA:24152]
  sulfate + ATP + H(+) = adenosine 5'-phosphosulfate + diphosphate [RHEA:18133]

Pathway: sulfate assimilation (sulfur metabolism) in Lachnellula cervina.
